misc > dynamin
Physcomitrium patens, MapMan bin assignment (MapMan 3, cosmoss V1.6)

Identifier: 26.17
Parent bin: misc

Genes assigned to this bin (34):
- Pp1s187_100V6.3
- Pp1s187_100V6.1
- Pp1s109_205V6.2
- Pp1s153_24V6.1
- Pp1s153_32V6.1
- Pp1s162_162V6.3
- Pp1s300_63V6.1
- Pp1s153_30V6.1
- Pp1s162_162V6.2
- Pp1s33_169V6.1
- Pp1s33_163V6.1
- Pp1s202_11V6.1
- Pp1s153_5V6.1
- Pp1s304_66V6.1
- Pp1s109_205V6.3
- Pp1s300_63V6.2
- Pp1s38_177V6.1
- Pp1s153_49V6.1
- Pp1s109_214V6.1
- Pp1s49_216V6.1
- Pp1s153_48V6.1
- Pp1s38_282V6.1
- Pp1s162_162V6.1
- Pp1s187_100V6.2
- Pp1s109_205V6.1
- Pp1s162_12V6.1
- Pp1s187_100V6.4
- Pp1s153_2V6.1
- Pp1s265_34V6.1
- Pp1s426_19V6.1
- Pp1s5_205V6.1
- Pp1s304_66V6.2
- Pp1s82_15V6.1
- Pp1s221_85V6.1
